One subsystem of AGORA2 Fulvimarina pelagi HTCC2506, a genome-scale metabolic model of Fulvimarina pelagi HTCC2506, version 2.01: 171 reactions and 22 genes (part 2 of 2).

89. isotetradecanoyl-1-acylglycerol-3-phosphate O-acyltransferase, EC 2.3.1.51
   1-isotetradecanoyl-sn-glycerol 3-phosphate (12-methyl-tridecanoyl, iso-C14) + fa1coa,Iso-C14:0 CoA Isotetradecanoyl-CoA → CoA + H+ + 1,2-diisotetradecanoyl-sn-glycerol 3-phosphate (12-methyl-tridecanoyl, iso-C14)  (cytosol)
   Genes: FP2506_RS17115 or FP2506_RS10000
   MetaNetX MNXR28673

90. isotetradecanoyl-phosphatidate cytidylyltransferase, EC 2.7.7.41
   CTP + H+ + 1,2-diisotetradecanoyl-sn-glycerol 3-phosphate (12-methyl-tridecanoyl, iso-C14) → CDP-1,2-diisotetradecanoylglycerol (12-methyl-tridecanoyl, iso-C14) + Diphosphate  (cytosol)
   Genes: FP2506_RS07125
   MetaNetX MNXR80503

91. isotetradecanoyl-CDPdiacylglycerolsn-glycerol-3-phosphate 3-phosphatidyltransferase, EC 2.7.8.5
   CDP-1,2-diisotetradecanoylglycerol (12-methyl-tridecanoyl, iso-C14) + Glycerol 3-phosphate → CMP + H+ + Phosphatidylglycerophosphate (12-methyltridecanoyl, iso-C14)  (cytosol)
   Genes: FP2506_RS05390 or FP2506_RS13020
   MetaNetX MNXR28718

92. isotetradecanoyl-CDPdiacylglycerol-serine O-phosphatidyltransferase, EC 2.7.8.8
   CDP-1,2-diisotetradecanoylglycerol (12-methyl-tridecanoyl, iso-C14) + L-serine → CMP + H+ + Phosphatidylserine (12-methyl-tridecanoyl, iso-C14)  (cytosol)
   Genes: FP2506_RS01945
   MetaNetX MNXR28685

93. isotetradecanoyl-phosphatidylserine decarboxylase, EC 4.1.1.65
   H+ + Phosphatidylserine (12-methyl-tridecanoyl, iso-C14) → CO2 + Phosphatidylethanolamine (12-methyl-tridecanoyl, iso-C14)  (cytosol)
   Genes: FP2506_RS01940
   MetaNetX MNXR28691

94. isopentadecanoyl-glycerol-3-phosphate O-acyltransferase, EC 2.3.1.15
   Glycerol 3-phosphate + H+ + fa3coa,Iso-C15:0 CoA Isopentadecanoyl-CoA → 1-isopentadecanoyl-sn-glycerol 3-phosphate (13-methyl-tetradecanoyl, iso-C15) + CoA  (cytosol)
   Genes: FP2506_RS03925 and FP2506_RS06900
   MetaNetX MNXR28665

95. isopentadecanoyl-1-acylglycerol-3-phosphate O-acyltransferase, EC 2.3.1.51
   1-isopentadecanoyl-sn-glycerol 3-phosphate (13-methyl-tetradecanoyl, iso-C15) + fa3coa,Iso-C15:0 CoA Isopentadecanoyl-CoA → CoA + H+ + 1,2-diisopentadecanoyl-sn-glycerol 3-phosphate (13-methyl-tetradecanoyl, iso-C15)  (cytosol)
   Genes: FP2506_RS17115 or FP2506_RS10000
   MetaNetX MNXR28674

96. isopentadecanoyl-phosphatidate cytidylyltransferase, EC 2.7.7.41
   CTP + H+ + 1,2-diisopentadecanoyl-sn-glycerol 3-phosphate (13-methyl-tetradecanoyl, iso-C15) → CDP-1,2-diisopentadecanoylglycerol (13-methyl-tetradecanoyl, iso-C15) + Diphosphate  (cytosol)
   Genes: FP2506_RS07125
   MetaNetX MNXR80504

97. isopentadecanoyl-CDPdiacylglycerolsn-glycerol-3-phosphate 3-phosphatidyltransferase, EC 2.7.8.5
   CDP-1,2-diisopentadecanoylglycerol (13-methyl-tetradecanoyl, iso-C15) + Glycerol 3-phosphate → CMP + H+ + Phosphatidylglycerophosphate (13-methyltetradecanoyl, iso-C15)  (cytosol)
   Genes: FP2506_RS05390 or FP2506_RS13020
   MetaNetX MNXR28719

98. isopentadecanoyl-CDPdiacylglycerol-serine O-phosphatidyltransferase, EC 2.7.8.8
   CDP-1,2-diisopentadecanoylglycerol (13-methyl-tetradecanoyl, iso-C15) + L-serine → CMP + H+ + Phosphatidylserine (13-methyl-tetradecanoyl, iso-C15)  (cytosol)
   Genes: FP2506_RS01945
   MetaNetX MNXR28686

99. isopentadecanoyl-phosphatidylserine decarboxylase, EC 4.1.1.65
   H+ + Phosphatidylserine (13-methyl-tetradecanoyl, iso-C15) → CO2 + Phosphatidylethanolamine (13-methyl-tetradecanoyl, iso-C15)  (cytosol)
   Genes: FP2506_RS01940
   MetaNetX MNXR28692

100. isohexadecanoyl-glycerol-3-phosphate O-acyltransferase, EC 2.3.1.15
   Glycerol 3-phosphate + H+ + fa6coa,Iso-C16:0 CoA Isohexadecanoyl-CoA → 1-isohexadecanoyl-sn-glycerol 3-phosphate (14-methyl-pentadecanoyl, iso-C16) + CoA  (cytosol)
   Genes: FP2506_RS03925 and FP2506_RS06900
   MetaNetX MNXR28667

101. isohexadecanoyl-1-acylglycerol-3-phosphate O-acyltransferase, EC 2.3.1.51
   1-isohexadecanoyl-sn-glycerol 3-phosphate (14-methyl-pentadecanoyl, iso-C16) + fa6coa,Iso-C16:0 CoA Isohexadecanoyl-CoA → CoA + H+ + 1,2-diisohexadecanoyl-sn-glycerol 3-phosphate (14-methyl-pentadecanoyl, iso-C16)  (cytosol)
   Genes: FP2506_RS10000 or FP2506_RS17115
   MetaNetX MNXR28676

102. isohexadecanoyl-phosphatidate cytidylyltransferase, EC 2.7.7.41
   CTP + H+ + 1,2-diisohexadecanoyl-sn-glycerol 3-phosphate (14-methyl-pentadecanoyl, iso-C16) → CDP-1,2-diisohexadecanoylglycerol (14-methyl-pentadecanoyl, iso-C16) + Diphosphate  (cytosol)
   Genes: FP2506_RS07125
   MetaNetX MNXR80506

103. isohexadecanoyl-CDPdiacylglycerolsn-glycerol-3-phosphate 3-phosphatidyltransferase, EC 2.7.8.5
   CDP-1,2-diisohexadecanoylglycerol (14-methyl-pentadecanoyl, iso-C16) + Glycerol 3-phosphate → CMP + H+ + Phosphatidylglycerophosphate (14-methylpentadecanoyl, iso-C16)  (cytosol)
   Genes: FP2506_RS13020 or FP2506_RS05390
   MetaNetX MNXR28721

104. isohexadecanoyl-CDPdiacylglycerol-serine O-phosphatidyltransferase, EC 2.7.8.8
   CDP-1,2-diisohexadecanoylglycerol (14-methyl-pentadecanoyl, iso-C16) + L-serine → CMP + H+ + Phosphatidylserine (14-methyl-pentadecanoyl, iso-C16)  (cytosol)
   Genes: FP2506_RS01945
   MetaNetX MNXR28688

105. isohexadecanoyl-phosphatidylserine decarboxylase, EC 4.1.1.65
   H+ + Phosphatidylserine (14-methyl-pentadecanoyl, iso-C16) → CO2 + Phosphatidylethanolamine (14-methyl-pentadecanoyl, iso-C16)  (cytosol)
   Genes: FP2506_RS01940
   MetaNetX MNXR28694

106. isoheptadecanoyl-glycerol-3-phosphate O-acyltransferase, EC 2.3.1.15
   Glycerol 3-phosphate + fa11coa, Iso-C17:0 CoA Isoheptadecanoyl-CoA → 1-isoheptadecanoyl-sn-glycerol 3-phosphate (15-methyl-hexadecanoyl, iso-C17) + CoA  (cytosol)
   Genes: FP2506_RS06900 and FP2506_RS03925
   MetaNetX MNXR28662

107. isoheptadecanoyl-1-acylglycerol-3-phosphate O-acyltransferase, EC 2.3.1.51
   1-isoheptadecanoyl-sn-glycerol 3-phosphate (15-methyl-hexadecanoyl, iso-C17) + fa11coa, Iso-C17:0 CoA Isoheptadecanoyl-CoA → CoA + 1,2-diisoheptadecanoyl-sn-glycerol 3-phosphate (15-methyl-hexadecanoyl, iso-C17)  (cytosol)
   Genes: FP2506_RS17115 or FP2506_RS10000
   MetaNetX MNXR28672

108. isoheptadecanoyl-phosphatidate cytidylyltransferase, EC 2.7.7.41
   CTP + H+ + 1,2-diisoheptadecanoyl-sn-glycerol 3-phosphate (15-methyl-hexadecanoyl, iso-C17) → CDP-1,2-diisoheptadecanoylglycerol (15-methyl-hexadecanoyl, iso-C17) + Diphosphate  (cytosol)
   Genes: FP2506_RS07125
   MetaNetX MNXR80501

109. isoheptadecanoyl-CDPdiacylglycerolsn-glycerol-3-phosphate 3-phosphatidyltransferase, EC 2.7.8.5
   CDP-1,2-diisoheptadecanoylglycerol (15-methyl-hexadecanoyl, iso-C17) + Glycerol 3-phosphate → CMP + H+ + Phosphatidylglycerophosphate (15-methyl-hexadecanoyl, iso-C17)  (cytosol)
   Genes: FP2506_RS13020 or FP2506_RS05390
   MetaNetX MNXR28716

110. isoheptadecanoyl-Phosphatidylglycerophosphate phosphohydrolase, EC 3.1.3.27
   H2O + Phosphatidylglycerophosphate (15-methyl-hexadecanoyl, iso-C17) → Phosphatidylglycerol (15-methyl-hexadecanoyl, iso-C17) + phosphate  (cytosol)
   MetaNetX MNXR28722

111. isoheptadecanoyl-CDPdiacylglycerol-serine O-phosphatidyltransferase, EC 2.7.8.8
   CDP-1,2-diisoheptadecanoylglycerol (15-methyl-hexadecanoyl, iso-C17) + L-serine → CMP + H+ + Phosphatidylserine (15-methyl-hexadecanoyl, iso-C17)  (cytosol)
   Genes: FP2506_RS01945
   MetaNetX MNXR28683

112. isoheptadecanoyl-phosphatidylserine decarboxylase, EC 4.1.1.65
   H+ + Phosphatidylserine (15-methyl-hexadecanoyl, iso-C17) → CO2 + Phosphatidylethanolamine (15-methyl-hexadecanoyl, iso-C17)  (cytosol)
   Genes: FP2506_RS01940
   MetaNetX MNXR28689

113. Glycerol-3-Phosphate Dehydrogenase (NAD), EC 1.1.1.94
   Glycerol 3-phosphate + NAD+ ⇌ Dihydroxyacetone phosphate + H+ + NADH  (cytosol)
   Genes: FP2506_RS12850
   MetaNetX MNXR2438

114. glycerol-3-phosphate dehydrogenase (NADP), EC 1.1.1.94
   Glycerol 3-phosphate + NADP+ → Dihydroxyacetone phosphate + H+ + NADPH  (cytosol)
   Genes: FP2506_RS12850
   Rhea 11099; KEGG R00844; MetaNetX MNXR99877

115. glycerol-3-phosphate dehydrogenase (ubiquinone-8), EC 1.1.99.5
   Glycerol 3-phosphate + Ubiquinone-8 → Dihydroxyacetone phosphate + Ubiquinol-8  (cytosol)
   Genes: FP2506_RS06815 or FP2506_RS01270
   MetaNetX MNXR69074

116. glycerol-3-phosphate dehydrogenase (menaquinone-8), EC 1.1.99.5
   Glycerol 3-phosphate + Menaquinone 8 → Dihydroxyacetone phosphate + Menaquinol 8  (cytosol)
   Genes: FP2506_RS06815 or FP2506_RS01270
   MetaNetX MNXR26706

117. glycerol-3-phosphate dehydrogenase (demethylmenaquinone-8), EC 1.1.99.5
   2-Demethylmenaquinone 8 + Glycerol 3-phosphate → 2-Demethylmenaquinol 8 + Dihydroxyacetone phosphate  (cytosol)
   Genes: FP2506_RS01270 or FP2506_RS06815
   MetaNetX MNXR69075

118. glycerol 3 phosphate dehydrogenase FAD irreversible
   FAD + Glycerol 3-phosphate → Dihydroxyacetone phosphate + FADH2  (cytosol)
   Genes: FP2506_RS06815 or FP2506_RS01270

119. Phosphatidylserine syntase (n-C18:0), EC 2.7.8.8
   CDP-1,2-dioctadecanoylglycerol + L-serine → CMP + H+ + phosphatidylserine (dioctadecanoyl, n-C18:0)  (cytosol)
   Genes: FP2506_RS01945
   MetaNetX MNXR69817

120. Phosphatidylserine decarboxylase (n-C18:0), EC 4.1.1.65
   H+ + phosphatidylserine (dioctadecanoyl, n-C18:0) → CO2 + phosphatidylethanolamine (dioctadecanoyl, n-C18:0)  (cytosol)
   Genes: FP2506_RS01940
   MetaNetX MNXR69806

121. diacylglycerol kinase (n-C12:0), EC 2.7.1.107
   1,2-Diacyl-sn-glycerol (didodecanoyl, n-C12:0) + ATP → ADP + H+ + 1,2-didodecanoyl-sn-glycerol 3-phosphate  (cytosol)
   Genes: FP2506_RS15555
   MetaNetX MNXR94179

122. diacylglycerol kinase (n-C14:0), EC 2.7.1.107
   1,2-Diacyl-sn-glycerol (ditetradecanoyl, n-C14:0) + ATP → ADP + H+ + 1,2-ditetradecanoyl-sn-glycerol 3-phosphate  (cytosol)
   Genes: FP2506_RS15555
   MetaNetX MNXR94180

123. diacylglycerol kinase (n-C14:1), EC 2.7.1.107
   1,2-Diacyl-sn-glycerol (ditetradec-7-enoyl, n-C14:1) + ATP → ADP + H+ + 1,2-ditetradec-7-enoyl-sn-glycerol 3-phosphate  (cytosol)
   Genes: FP2506_RS15555
   MetaNetX MNXR94181

124. diacylglycerol kinase (n-C16:0), EC 2.7.1.107
   1,2-Diacyl-sn-glycerol (dihexadecanoyl, n-C16:0) + ATP → ADP + H+ + 1,2-dihexadecanoyl-sn-glycerol 3-phosphate  (cytosol)
   Genes: FP2506_RS15555
   MetaNetX MNXR82117

125. diacylglycerol kinase (n-C16:1), EC 2.7.1.107
   1,2-Diacyl-sn-glycerol (dihexadec-9-enoyl, n-C16:1) + ATP → ADP + H+ + 1,2-dihexadec-9-enoyl-sn-glycerol 3-phosphate  (cytosol)
   Genes: FP2506_RS15555
   MetaNetX MNXR94182

126. diacylglycerol kinase (n-C18:0), EC 2.7.1.107
   1,2-Diacyl-sn-glycerol (dioctadecanoyl, n-C18:0) + ATP → ADP + H+ + 1,2-dioctadecanoyl-sn-glycerol 3-phosphate  (cytosol)
   Genes: FP2506_RS15555
   MetaNetX MNXR94183

127. diacylglycerol kinase (n-C18:1), EC 2.7.1.107
   1,2-Diacyl-sn-glycerol (dioctadec-11-enoyl, n-C18:1) + ATP → ADP + H+ + 1,2-dioctadec-11-enoyl-sn-glycerol 3-phosphate  (cytosol)
   Genes: FP2506_RS15555
   MetaNetX MNXR94184

128. Glycerophosphodiester Phosphodiesterase (Glycerophosphocholine), EC 3.1.4.2, 3.1.4.46
   sn-Glycero-3-phosphocholine + H2O → Choline + Glycerol 3-phosphate + H+  (cytosol)
   Genes: FP2506_RS07165 or FP2506_RS13925
   Rhea 16064; KEGG R01030; MetaNetX MNXR100410

129. anteisoheptadecanoyl-Diacylglycerol kinase, EC 2.7.1.107
   1,2-Dianteisoheptadecanoyl-sn-glycerol + ATP → ADP + H+ + 1,2-dianteisoheptadecanoyl-sn-glycerol 3-phosphate (14-methyl-hexadecanoyl, anteiso-C17)  (cytosol)
   Genes: FP2506_RS15555
   MetaNetX MNXR28711

130. anteisopentadecanoyl-Diacylglycerol kinase, EC 2.7.1.107
   1,2-Dianteisopentadecanoyl-sn-glycerol + ATP → ADP + H+ + 1,2-dianteisopentadecanoyl-sn-glycerol 3-phosphate (12-methyl-tetradecanoyl, anteiso-C15)  (cytosol)
   Genes: FP2506_RS15555
   MetaNetX MNXR28714

131. isoheptadecanoyl-Diacylglycerol kinase, EC 2.7.1.107
   1,2-Diisoheptadecanoyl-sn-glycerol + ATP → ADP + H+ + 1,2-diisoheptadecanoyl-sn-glycerol 3-phosphate (15-methyl-hexadecanoyl, iso-C17)  (cytosol)
   Genes: FP2506_RS15555
   MetaNetX MNXR28710

132. isohexadecanoyl-Diacylglycerol kinase, EC 2.7.1.107
   1,2-Diisohexadecanoyl-sn-glycerol + ATP → ADP + H+ + 1,2-diisohexadecanoyl-sn-glycerol 3-phosphate (14-methyl-pentadecanoyl, iso-C16)  (cytosol)
   Genes: FP2506_RS15555
   MetaNetX MNXR28715

133. isopentadecanoyl-Diacylglycerol kinase, EC 2.7.1.107
   1,2-Diisopentadecanoyl-sn-glycerol + ATP → ADP + H+ + 1,2-diisopentadecanoyl-sn-glycerol 3-phosphate (13-methyl-tetradecanoyl, iso-C15)  (cytosol)
   Genes: FP2506_RS15555
   MetaNetX MNXR28713

134. isotetradecanoyl-Diacylglycerol kinase, EC 2.7.1.107
   1,2-Diisotetradecanoyl-sn-glycerol + ATP → ADP + H+ + 1,2-diisotetradecanoyl-sn-glycerol 3-phosphate (12-methyl-tridecanoyl, iso-C14)  (cytosol)
   Genes: FP2506_RS15555
   MetaNetX MNXR28712

135. Lysophospholipase L1 (2-acylglycerophosphoethanolamine, n-C12:0), EC 3.1.1.5
   1-Acyl-sn-glycero-3-phosphoethanolamine (n-C12:0) + H2O → laurate + sn-Glycero-3-phosphoethanolamine + H+  (cytosol)
   Genes: FP2506_RS08360 or FP2506_RS09900
   MetaNetX MNXR94194

136. Glycerophosphodiester phosphodiesterase (Glycerophosphoethanolamine), EC 3.1.4.46
   sn-Glycero-3-phosphoethanolamine + H2O → Ethanolamine + Glycerol 3-phosphate + H+  (cytosol)
   Genes: FP2506_RS13925 or FP2506_RS07165
   MetaNetX MNXR2803

137. Lysophospholipase L1 (2-acylglycerophosphoethanolamine, n-C14:0), EC 3.1.1.5
   1-Acyl-sn-glycero-3-phosphoethanolamine (n-C14:0) + H2O → sn-Glycero-3-phosphoethanolamine + H+ + tetradecanoate (n-C14:0)  (cytosol)
   Genes: FP2506_RS08360 or FP2506_RS09900
   MetaNetX MNXR3277

138. Lysophospholipase L1 (2-acylglycerophosphoethanolamine, n-C14:1), EC 3.1.1.5
   1-Acyl-sn-glycero-3-phosphoethanolamine (n-C14:1) + H2O → sn-Glycero-3-phosphoethanolamine + H+ + tetradecenoate (n-C14:1)  (cytosol)
   Genes: FP2506_RS08360 or FP2506_RS09900
   MetaNetX MNXR94195

139. Lysophospholipase L1 (2-acylglycerophosphoethanolamine, n-C16:0), EC 3.1.1.5
   1-Acyl-sn-glycero-3-phosphoethanolamine (n-C16:0) + H2O → sn-Glycero-3-phosphoethanolamine + H+ + Hexadecanoate (n-C16:0)  (cytosol)
   Genes: FP2506_RS08360 or FP2506_RS09900
   MetaNetX MNXR3279

140. Lysophospholipase L1 (2-acylglycerophosphoethanolamine, n-C16:1), EC 3.1.1.5
   1-Acyl-sn-glycero-3-phosphoethanolamine (n-C16:1) + H2O → sn-Glycero-3-phosphoethanolamine + H+ + Hexadecenoate (n-C16:1)  (cytosol)
   Genes: FP2506_RS08360 or FP2506_RS09900
   MetaNetX MNXR94196

141. Lysophospholipase L1 (2-acylglycerophosphoethanolamine, n-C18:0), EC 3.1.1.5
   1-Acyl-sn-glycero-3-phosphoethanolamine (n-C18:0) + H2O → sn-Glycero-3-phosphoethanolamine + H+ + octadecanoate (n-C18:0)  (cytosol)
   Genes: FP2506_RS08360 or FP2506_RS09900
   MetaNetX MNXR80382

142. Lysophospholipase L1 (2-acylglycerophosphoethanolamine, n-C18:1), EC 3.1.1.5
   1-Acyl-sn-glycero-3-phosphoethanolamine (n-C18:1) + H2O → sn-Glycero-3-phosphoethanolamine + H+ + octadecenoate (n-C18:1)  (cytosol)
   Genes: FP2506_RS08360 or FP2506_RS09900
   MetaNetX MNXR80383

143. Lysophospholipase L1 (2-acylglycerophosphoglycerol, n-C12:0), EC 3.1.1.5
   1-Acyl-sn-glycero-3-phosphoglycerol (n-C12:0) + H2O → laurate + Glycerophosphoglycerol + H+  (cytosol)
   Genes: FP2506_RS08360 or FP2506_RS09900
   MetaNetX MNXR94197

144. Glycerophosphodiester phosphodiesterase (Glycerophosphoglycerol), EC 3.1.4.46
   Glycerophosphoglycerol + H2O → Glycerol 3-phosphate + Glycerol + H+  (cytosol)
   Genes: FP2506_RS07165 or FP2506_RS13925
   MetaNetX MNXR69183

145. Lysophospholipase L1 (2-acylglycerophosphoglycerol, n-C14:0), EC 3.1.1.5
   1-Acyl-sn-glycero-3-phosphoglycerol (n-C14:0) + H2O → Glycerophosphoglycerol + H+ + tetradecanoate (n-C14:0)  (cytosol)
   Genes: FP2506_RS08360 or FP2506_RS09900
   MetaNetX MNXR94198

146. Lysophospholipase L1 (2-acylglycerophosphoglycerol, n-C14:1), EC 3.1.1.5
   1-Acyl-sn-glycero-3-phosphoglycerol (n-C14:1) + H2O → Glycerophosphoglycerol + H+ + tetradecenoate (n-C14:1)  (cytosol)
   Genes: FP2506_RS08360 or FP2506_RS09900
   MetaNetX MNXR94199

147. Lysophospholipase L1 (2-acylglycerophosphoglycerol, n-C16:0), EC 3.1.1.5
   1-Acyl-sn-glycero-3-phosphoglycerol (n-C16:0) + H2O → Glycerophosphoglycerol + H+ + Hexadecanoate (n-C16:0)  (cytosol)
   Genes: FP2506_RS08360 or FP2506_RS09900
   MetaNetX MNXR94200

148. Lysophospholipase L1 (2-acylglycerophosphoglycerol, n-C16:1), EC 3.1.1.5
   1-Acyl-sn-glycero-3-phosphoglycerol (n-C16:1) + H2O → Glycerophosphoglycerol + H+ + Hexadecenoate (n-C16:1)  (cytosol)
   Genes: FP2506_RS08360 or FP2506_RS09900
   MetaNetX MNXR94201

149. Lysophospholipase L1 (2-acylglycerophosphoglycerol, n-C18:0), EC 3.1.1.5
   1-Acyl-sn-glycero-3-phosphoglycerol (n-C18:0) + H2O → Glycerophosphoglycerol + H+ + octadecanoate (n-C18:0)  (cytosol)
   Genes: FP2506_RS08360 or FP2506_RS09900
   MetaNetX MNXR94202

150. Lysophospholipase L1 (2-acylglycerophosphoglycerol, n-C18:1), EC 3.1.1.5
   1-Acyl-sn-glycero-3-phosphoglycerol (n-C18:1) + H2O → Glycerophosphoglycerol + H+ + octadecenoate (n-C18:1)  (cytosol)
   Genes: FP2506_RS08360 or FP2506_RS09900
   MetaNetX MNXR69346

151. Lysophospholipase L2 (2-acylglycerophosphotidate, n-C12:0), EC 3.1.1.5
   2-dodecanoyl-sn-glycerol 3-phosphate + H2O → laurate + Glycerol 3-phosphate + 2 H+  (cytosol)
   Genes: FP2506_RS08360 or FP2506_RS09900
   MetaNetX MNXR69347

152. Lysophospholipase L2 (2-acylglycerophosphotidate, n-C14:0), EC 3.1.1.5
   2-tetradecanoyl-sn-glycerol 3-phosphate + H2O → Glycerol 3-phosphate + 2 H+ + tetradecanoate (n-C14:0)  (cytosol)
   Genes: FP2506_RS08360 or FP2506_RS09900
   MetaNetX MNXR69348

153. Lysophospholipase L2 (2-acylglycerophosphotidate, n-C14:1), EC 3.1.1.5
   2-tetradec-7-enoyl-sn-glycerol 3-phosphate + H2O → Glycerol 3-phosphate + 2 H+ + tetradecenoate (n-C14:1)  (cytosol)
   Genes: FP2506_RS08360 or FP2506_RS09900
   MetaNetX MNXR69349

154. Lysophospholipase L2 (2-acylglycerophosphotidate, n-C16:0), EC 3.1.1.5
   2-hexadecanoyl-sn-glycerol 3-phosphate + H2O → Glycerol 3-phosphate + 2 H+ + Hexadecanoate (n-C16:0)  (cytosol)
   Genes: FP2506_RS08360 or FP2506_RS09900
   MetaNetX MNXR83224

155. Lysophospholipase L2 (2-acylglycerophosphotidate, n-C16:1), EC 3.1.1.5
   2-hexadec-9-enoyl-sn-glycerol 3-phosphate + H2O → Glycerol 3-phosphate + 2 H+ + Hexadecenoate (n-C16:1)  (cytosol)
   Genes: FP2506_RS08360 or FP2506_RS09900
   MetaNetX MNXR80385

156. Lysophospholipase L2 (2-acylglycerophosphotidate, n-C18:0), EC 3.1.1.5
   2-octadecanoyl-sn-glycerol 3-phosphate + H2O → Glycerol 3-phosphate + 2 H+ + octadecanoate (n-C18:0)  (cytosol)
   Genes: FP2506_RS08360 or FP2506_RS09900
   MetaNetX MNXR83225

157. Lysophospholipase L2 (2-acylglycerophosphotidate, n-C18:1), EC 3.1.1.5
   2-octadec-11-enoyl-sn-glycerol 3-phosphate + H2O → Glycerol 3-phosphate + 2 H+ + octadecenoate (n-C18:1)  (cytosol)
   Genes: FP2506_RS08360 or FP2506_RS09900
   MetaNetX MNXR69352

158. Lysophospholipase L2 (2-acylglycerophosphoethanolamine, n-C12:0), EC 3.1.1.5
   2-Acyl-sn-glycero-3-phosphoethanolamine (n-C12:0) + H2O → laurate + sn-Glycero-3-phosphoethanolamine + H+  (cytosol)
   Genes: FP2506_RS08360 or FP2506_RS09900
   MetaNetX MNXR94217

159. Lysophospholipase L2 (2-acylglycerophosphoethanolamine, n-C14:0), EC 3.1.1.5
   2-Acyl-sn-glycero-3-phosphoethanolamine (n-C14:0) + H2O → sn-Glycero-3-phosphoethanolamine + H+ + tetradecanoate (n-C14:0)  (cytosol)
   Genes: FP2506_RS08360 or FP2506_RS09900
   MetaNetX MNXR3312

160. Lysophospholipase L2 (2-acylglycerophosphoethanolamine, n-C14:1), EC 3.1.1.5
   2-Acyl-sn-glycero-3-phosphoethanolamine (n-C14:1) + H2O → sn-Glycero-3-phosphoethanolamine + H+ + tetradecenoate (n-C14:1)  (cytosol)
   Genes: FP2506_RS08360 or FP2506_RS09900
   MetaNetX MNXR94218

161. Lysophospholipase L2 (2-acylglycerophosphoethanolamine, n-C16:0), EC 3.1.1.5
   2-Acyl-sn-glycero-3-phosphoethanolamine (n-C16:0) + H2O → sn-Glycero-3-phosphoethanolamine + H+ + Hexadecanoate (n-C16:0)  (cytosol)
   Genes: FP2506_RS08360 or FP2506_RS09900
   MetaNetX MNXR69370

162. Lysophospholipase L2 (2-acylglycerophosphoethanolamine, n-C16:1), EC 3.1.1.5
   2-Acyl-sn-glycero-3-phosphoethanolamine (n-C16:1) + H2O → sn-Glycero-3-phosphoethanolamine + H+ + Hexadecenoate (n-C16:1)  (cytosol)
   Genes: FP2506_RS08360 or FP2506_RS09900
   MetaNetX MNXR94219

163. Lysophospholipase L2 (2-acylglycerophosphoethanolamine, n-C18:0), EC 3.1.1.5
   2-Acyl-sn-glycero-3-phosphoethanolamine (n-C18:0) + H2O → sn-Glycero-3-phosphoethanolamine + H+ + octadecanoate (n-C18:0)  (cytosol)
   Genes: FP2506_RS08360 or FP2506_RS09900
   MetaNetX MNXR69371

164. Lysophospholipase L2 (2-acylglycerophosphoethanolamine, n-C18:1), EC 3.1.1.5
   2-Acyl-sn-glycero-3-phosphoethanolamine (n-C18:1) + H2O → sn-Glycero-3-phosphoethanolamine + H+ + octadecenoate (n-C18:1)  (cytosol)
   Genes: FP2506_RS08360 or FP2506_RS09900
   MetaNetX MNXR94220

165. Lysophospholipase L2 (2-acylglycerophosphoglycerol, n-C12:0), EC 3.1.1.5
   2-Acyl-sn-glycero-3-phosphoglycerol (n-C12:0) + H2O → laurate + Glycerophosphoglycerol + H+  (cytosol)
   Genes: FP2506_RS08360 or FP2506_RS09900
   MetaNetX MNXR94221

166. Lysophospholipase L2 (2-acylglycerophosphoglycerol, n-C14:0), EC 3.1.1.5
   2-Acyl-sn-glycero-3-phosphoglycerol (n-C14:0) + H2O → Glycerophosphoglycerol + H+ + tetradecanoate (n-C14:0)  (cytosol)
   Genes: FP2506_RS08360 or FP2506_RS09900
   MetaNetX MNXR94222

167. Lysophospholipase L2 (2-acylglycerophosphoglycerol, n-C14:1), EC 3.1.1.5
   2-Acyl-sn-glycero-3-phosphoglycerol (n-C14:1) + H2O → Glycerophosphoglycerol + H+ + tetradecenoate (n-C14:1)  (cytosol)
   Genes: FP2506_RS08360 or FP2506_RS09900
   MetaNetX MNXR94223

168. Lysophospholipase L2 (2-acylglycerophosphoglycerol, n-C16:0), EC 3.1.1.5
   2-Acyl-sn-glycero-3-phosphoglycerol (n-C16:0) + H2O → Glycerophosphoglycerol + H+ + Hexadecanoate (n-C16:0)  (cytosol)
   Genes: FP2506_RS08360 or FP2506_RS09900
   MetaNetX MNXR94224

169. Lysophospholipase L2 (2-acylglycerophosphoglycerol, n-C16:1), EC 3.1.1.5
   2-Acyl-sn-glycero-3-phosphoglycerol (n-C16:1) + H2O → Glycerophosphoglycerol + H+ + Hexadecenoate (n-C16:1)  (cytosol)
   Genes: FP2506_RS08360 or FP2506_RS09900
   MetaNetX MNXR94225

170. Lysophospholipase L2 (2-acylglycerophosphoglycerol, n-C18:0), EC 3.1.1.5
   2-Acyl-sn-glycero-3-phosphoglycerol (n-C18:0) + H2O → Glycerophosphoglycerol + H+ + octadecanoate (n-C18:0)  (cytosol)
   Genes: FP2506_RS08360 or FP2506_RS09900
   MetaNetX MNXR94226

171. Lysophospholipase L2 (2-acylglycerophosphoglycerol, n-C18:1), EC 3.1.1.5
   2-Acyl-sn-glycero-3-phosphoglycerol (n-C18:1) + H2O → Glycerophosphoglycerol + H+ + octadecenoate (n-C18:1)  (cytosol)
   Genes: FP2506_RS08360 or FP2506_RS09900
   MetaNetX MNXR94227

Subsystem: Glycerophospholipid metabolism